UMP biosynthesis via salvage pathway in Starkeya nomas

Class: Pyrimidine metabolism. Proteins placed by automatic annotation (unreviewed entries).

Sub-pathway: UMP from uracil
Step 1 of 1: uracil phosphoribosyltransferase (EC 2.4.2.9). Genes: upp (STARVERO_00207, A0A5S9NB90)
  UMP + diphosphate = 5-phospho-alpha-D-ribose 1-diphosphate + uracil [RHEA:13017]
